DTTP biosynthesis in Hespellia stercorisuis DSM 15480

Class: Pyrimidine metabolism. Proteins placed by automatic annotation (unreviewed entries).

Member: thymidylate synthase (EC 2.1.1.45). Genes: thyA (SAMN02745243_00349, A0A1M6IID2)
  dUMP + (6R)-5,10-methylene-5,6,7,8-tetrahydrofolate = 7,8-dihydrofolate + dTMP [RHEA:12104]
